Protein pupylation in Allobranchiibius huperziae

Class: Protein modification. Proteins placed by automatic annotation (unreviewed entries).

Other members. Genes: pafA (HNR15_001608, A0A853DKG0)
